One subsystem of EMBL GEMs Shewanella loihica PV 4, a genome-scale metabolic model of Shewanella loihica PV 4: 3 reactions and 3 genes.
The model file names no subsystems; reactions are grouped by the subsystem or pathway that their identifiers have in BiGG, VMH, KEGG or MetaCyc, so a group may be only a fragment of its pathway.

1. Glycine C acetyltransferase  irreversible, EC 2.3.1.37
   L-2-Amino-3-oxobutanoate + Coenzyme A -> Acetyl-CoA + Glycine  (cytosol)
   Genes: WP_011867503.1

2. L-allo-Threonine Aldolase, EC 4.1.2.5
   L-Allo-threonine -> Acetaldehyde + Glycine  (cytosol)
   Genes: WP_011864957.1 or WP_011864987.1

3. Threonine aldolase, EC 4.1.2.5
   L-Threonine -> Acetaldehyde + Glycine  (cytosol)
   Genes: WP_011864957.1 or WP_011864987.1

Subsystem: Glycine, serine, alanine, and threonine metabolism